A KEGG organism pathway
Organism: Vibrio campbellii ATCC BAA-1116 (Prokaryotes > Bacteria > other Gammaproteobacteria > Vibrio)
Projected from a reference pathway through KEGG orthologs, so not all of it need apply to this organism.

Interactions and regulation (reference wiring, genes placed by orthology)
* Key: -> activation, -| inhibition, => induced expression, =| repressed expression, --- binding, -+- dissociation, ..> indirect effect, -/- lost interaction, ... state change.
* Tungstate is linked to the complex of M892_02050 [tupC] + M892_02045 [tupB] + M892_02040 [tupA] (relation type not given)
* Nitrate/Nitrite/Cyanate is linked to the complex of M892_23640 [nrtC] + M892_23645 [nrtB] + M892_23650 [nrtA] (relation type not given)
* 4-Amino-5-hydroxymethyl-2-methylpyrimidine/N-Formyl-4-amino-5-aminomethyl-2-methylpyrimidine is linked to the complex of M892_18390 [thiZ] + M892_18385 [thiX] + M892_18380 [thiY] (relation type not given)
* Spermidine/Putrescine is linked to the complex of potB + M892_01925 [potC] + potD (relation type not given)
* Thiamine is linked to the complex of M892_08915 [thiQ] + thiP + M892_08925 [thiB] (relation type not given)
* Fe3+ is linked to the complex of M892_13925 [afuC]/M892_26740 [afuC] + M892_13920 [afuB]/M892_26735 [afuB] + M892_13915 [afuA]/M892_26750 [afuA] (relation type not given)
* Molybdate is linked to the complex of modC + M892_23015 [modB] + M892_17950 [modA]/M892_23020 [modA] (relation type not given)
* Maltose/Maltodextrin is linked to the complex of M892_25235 [malK]/M892_17975 [msmX] + malG + malF + malE (relation type not given)
* Betaine/Choline/L-Proline is linked to the complex of M892_19540 [proV]/M892_21125 [proV] + M892_19545 [proW]/M892_21120 [proW] + M892_19550 [proX]/M892_21115 [proX] (relation type not given)
* Galactose oligosaccharide/Cyclomaltodextrin/Maltodextrin is linked to M892_25235 [malK]/M892_17975 [msmX] (relation type not given)
* Melibiose/Raffinose/Isomaltotriose is linked to M892_17975 [msmX] (relation type not given)
* Mannitol/D-Sorbitol is linked to M892_25235 [malK]/M892_17975 [msmX] (relation type not given)
* Sucrose/Maltose/alpha,alpha-Trehalose is linked to M892_17975 [msmX] (relation type not given)
* alpha,alpha-Trehalose/Maltose is linked to M892_25235 [malK] (relation type not given)
* Cellobiose is linked to the complex of M892_17975 [msmX] + M892_17955 [cebE] (relation type not given)
* alpha-1,5-L-Arabinobiose/alpha-1,5-L-Arabinotriose/alpha-1,5-L-Arabinotetraose is linked to M892_17975 [msmX] (relation type not given)
* Chitobiose is linked to M892_17975 [msmX] (relation type not given)
* D-Glucose/D-Mannose is linked to M892_17975 [msmX] (relation type not given)

Genes
* M892_02040: tungsten ABC transporter substrate-binding protein [K05772]
* M892_02045: ABC transporter permease [K05773]
* M892_02050: ABC transporter ATP-binding protein [K06857; EC 7.3.2.6]
* M892_23650: nitrate ABC transporter substrate-binding protein [K15576]
* M892_23645: nitrate ABC transporter permease [K15577]
* M892_23640: ABC transporter ATP-binding protein [K15578; EC 7.3.2.4]
* M892_18380: thiamine biosynthesis protein [K15598]
* M892_18385: ABC transporter permease [K15599]
* M892_18390: hydrogenase expression protein [K15600]
* M892_17950: hypothetical protein [K02020]
* M892_23020: molybdate ABC transporter substrate-binding protein [K02020]
* M892_23015: molybdenum ABC transporter permease [K02018]
* modC (M892_23010): molybdate ABC transporter ATP-binding protein [K02017; EC 7.3.2.5]
* M892_13915: iron ABC transporter substrate-binding protein [K02012]
* M892_26750: phosphonate ABC transporter substrate-binding protein [K02012]
* M892_13920: iron ABC transporter permease [K02011]
* M892_26735: molybdenum ABC transporter ModB [K02011]
* M892_13925: phosphonate ABC transporter ATP-binding protein [K02010; EC 7.2.2.7]
* M892_26740: phosphonate ABC transporter ATP-binding protein [K02010; EC 7.2.2.7]
* M892_08925: thiamine ABC transporter substrate-binding protein [K02064]
* thiP (M892_08920): thiamine transporter membrane protein [K02063]
* M892_08915: ATP-binding protein [K02062; EC 7.6.2.15]
* potD (M892_01930): putrescine/spermidine ABC transporter substrate-binding protein [K11069]
* M892_01925: spermidine/putrescine ABC transporter permease [K11070]
* potB (M892_01920): putrescine/spermidine ABC transporter permease [K11071]
* M892_19550: ABC transporter substrate-binding protein [K02002]
* M892_21115: glycine/betaine ABC transporter substrate-binding protein [K02002]
* M892_19545: ABC transporter permease [K02001]
* M892_21120: ABC transporter permease [K02001]
* M892_19540: ABC transporter ATPase [K02000; EC 7.6.2.9]
* M892_21125: ABC transporter ATP-binding protein [K02000; EC 7.6.2.9]
* malE (M892_25225): sugar ABC transporter substrate-binding protein [K10108]
* malF (M892_25220): maltose transporter membrane protein [K10109]
* malG (M892_25215): maltose transporter permease [K10110]
* M892_25235: sugar ABC transporter ATP-binding protein [K10111; EC 7.5.2.-]
* M892_17975: sugar ABC transporter ATPase [K10112; EC 7.5.2.-]
* M892_17955: hypothetical protein [K10240]
* M892_17960: cytochrome

This pathway is ABC transporters - Vibrio campbellii ATCC BAA-1116.
KEGG pathway vca02010
Class: Environmental Information Processing > Membrane transport

The ATP-binding cassette (ABC) transporters form one of the largest known protein families, and are widespread in bacteria, archaea, and eukaryotes. They couple ATP hydrolysis to active transport of a wide variety of substrates such as ions, sugars, lipids, sterols, peptides, proteins, and drugs. The structure of a prokaryotic ABC transporter usually consists of three components; typically two integral membrane proteins each having six transmembrane segments, two peripheral proteins that bind and hydrolyze ATP, and a periplasmic (or lipoprotein) substrate-binding protein. Many of the genes for the three components form operons as in fact observed in many bacterial and archaeal genomes. On the other hand, in a typical eukaryotic ABC transporter, the membrane spanning protein and the ATP-binding protein are fused, forming a multi-domain protein with the membrane-spanning domain (MSD) and the nucleotide-binding domain (NBD).
